# Lipid metabolism > glycerolipid metabolism > phosphatidylcholine biosynthesis > choline homeostasis > phosphocholine phosphatase

Organism: Arabidopsis thaliana
Source: MapMan bin assignment (MapMan store resource 532)

Genes assigned to this bin (3):
- AT4G29530 (Pyridoxal phosphate phosphatase-related protein)
- PEPC1 (Pyridoxal phosphate phosphatase-related protein)
- PS2

Identifier: 5.2.5.5.1
Parent bin: Lipid metabolism > glycerolipid metabolism > phosphatidylcholine biosynthesis > choline homeostasis
